Pathway: Ribosome biogenesis in eukaryotes - Moraxella nonliquefaciens
KEGG pathway mnn03008
Organism: Moraxella nonliquefaciens (Prokaryotes > Bacteria > other Gammaproteobacteria > Moraxella)
Derived from the reference map by orthology, which does not show that the pathway is active here.
Only part of this genome's gene assignments is listed here.
Class: Genetic Information Processing > Translation

Ribosomes are the cellular factories responsible for making proteins. In eukaryotes, ribosome biogenesis involves the production and correct assembly of four rRNAs and about 80 ribosomal proteins. It requires hundreds of factors not present in the mature particle. In the absence of these proteins, ribosome biogenesis is stalled and cell growth is terminated even under optimal growth conditions. The primary pre-rRNA transcript is assembled into the 90S pre-ribosome, which contains both 40S and 60S assembly factors. Within this complex, the pre-rRNA is cleaved. pre-60S ribosomes are subjected to several sequential processing steps in the nucleoplasm involving numerous assembly intermediates before it is exported to the cytoplasm and matured into the 60S ribosomal subunit. The pre-40S ribosome is matured to the small ribosomal subunit in the cytoplasm by cleavage.

Genes
rnc (I6G26_01860): ribonuclease III [K03685; EC 3.1.26.3]
orn (I6G26_08050): oligoribonuclease [K13288; EC 3.1.-.-]
